Murein Recycling in Vibrio metschnikovii CIP 69 14
Subsystem of EMBL GEMs Vibrio metschnikovii CIP 69 14, a genome-scale metabolic model of Vibrio metschnikovii CIP 69 14. It holds 30 reactions and 26 genes.
The model file names no subsystems; reactions are grouped by the subsystem or pathway that their identifiers have in BiGG, VMH, KEGG or MetaCyc, so a group may be only a fragment of its pathway.

1. L-alanyl-gamma-glutamate epimerase, EC 5.1.1.20
   L-alanine-D-glutamate <-> L-alanine-L-glutamate  (cytosol)

2. L-alanyl-gamma-L-glutamate peptidase, EC 3.4.13.18
   L-alanine-L-glutamate + H2O -> L-Alanine + L-Glutamate  (cytosol)
   Genes: DYH36_RS09700 [WP_004394639_1]

3. Murein D,D-endopeptidase (murein3px4p) (periplasm)
   H2O + Two disacharide linked murein units, tripeptide crosslinked tetrapeptide (A2pm->D-ala) (middle of chain) -> Two linked disacharide tetrapeptide and tripeptide murein units (uncrosslinked, middle of chain)  (periplasm)
   Genes: dacB [WP_004394175_1]

4. Murein lytic transglycosylase (murein4p3p) (periplasm)
   Two linked disacharide tetrapeptide and tripeptide murein units (uncrosslinked, middle of chain) -> N-Acetyl-D-glucosamine(anhydrous)N-Acetylmuramyl-tripeptide + N-Acetyl-D-glucosamine(anhydrous)N-Acetylmuramyl-tetrapeptide  (periplasm)
   Genes: DYH36_RS09900 [WP_004394110_1] or DYH36_RS09495 [WP_004394682_1] or mltF [WP_004395770_1] or mltA [WP_004395887_1] or mltC [WP_004396067_1] or DYH36_RS08350 [WP_040904182_1]

5. N-Acetyl-D-glucosamine(anhydrous)N-Acetylmuramyl-tripeptide amidase (periplasm)
   N-Acetyl-D-glucosamine(anhydrous)N-Acetylmuramyl-tripeptide + H2O -> L-alanine-D-glutamate-meso-2,6-diaminoheptanedioate + N-Acetyl-D-glucosamine(anhydrous)N-Acetylmuramic acid  (periplasm)
   Genes: DYH36_RS01255 [WP_040905844_1]

6. Tripeptide (LalaDgluMdap) transport via ABC system (periplasm)
   ATP [cytosol] + H2O [cytosol] + L-alanine-D-glutamate-meso-2,6-diaminoheptanedioate [periplasm] -> L-alanine-D-glutamate-meso-2,6-diaminoheptanedioate [cytosol] + ADP [cytosol] + H+ [cytosol] + Phosphate [cytosol]
   Genes: oppF [WP_004395491_1] and oppD [WP_004395492_1] and oppC [WP_004395493_1] and oppB [WP_004395494_1] and DYH36_RS04945 [WP_004395495_1]

7. UDP-N-acetylmuramate:L-alanyl-gamma-D-glutamyl-meso-diaminopimelate ligase
   L-alanine-D-glutamate-meso-2,6-diaminoheptanedioate + ATP + UDP-N-acetylmuramate -> ADP + H+ + Phosphate + UDP-N-acetylmuramoyl-L-alanyl-D-gamma-glutamyl-meso-2,6-diaminopimelate  (cytosol)
   Genes: mpl [WP_040904002_1]

8. GlcNAc-anhMurNAc transport in via proton symport (periplasm)
   N-Acetyl-D-glucosamine(anhydrous)N-Acetylmuramic acid [periplasm] + H+ [periplasm] -> N-Acetyl-D-glucosamine(anhydrous)N-Acetylmuramic acid [cytosol] + H+ [cytosol]
   Genes: DYH36_RS09795 [WP_004394613_1]

9. N-Acetyl-D-glucosamine(anhydrous)N-Acetylmuramyl beta -1,4-N-acetylglucosaminidase
   N-Acetyl-D-glucosamine(anhydrous)N-Acetylmuramic acid + H2O -> N-Acetyl-D-glucosamine + 1,6-anhydrous-N-Acetylmuramate  (cytosol)
   Genes: nagZ [WP_004394118_1]

10. N-acetylglucosamine kinase, EC 2.7.1.59
   N-Acetyl-D-glucosamine + ATP -> N-Acetyl-D-glucosamine 6-phosphate + ADP + H+  (cytosol)
   Genes: nagK [WP_004395251_1]

11. 1,6-anhydrous-N-Acetylmuramate kinase
   1,6-anhydrous-N-Acetylmuramate + ATP + H2O -> N-acetylmuramate 6-phosphate + ADP + H+  (cytosol)
   Genes: DYH36_RS09940 [WP_004394119_1]

12. GlcNAc-anhMurNAc tripeptide transport in via proton symport (periplasm)
   N-Acetyl-D-glucosamine(anhydrous)N-Acetylmuramyl-tripeptide [periplasm] + H+ [periplasm] -> N-Acetyl-D-glucosamine(anhydrous)N-Acetylmuramyl-tripeptide [cytosol] + H+ [cytosol]
   Genes: DYH36_RS09795 [WP_004394613_1]

13. N-Acetyl-D-glucosamine(anhydrous)N-Acetylmuramyl-tripeptide amidase
   N-Acetyl-D-glucosamine(anhydrous)N-Acetylmuramyl-tripeptide + H2O -> L-alanine-D-glutamate-meso-2,6-diaminoheptanedioate + N-Acetyl-D-glucosamine(anhydrous)N-Acetylmuramic acid  (cytosol)
   Genes: ampD [WP_040903815_1]

14. N-Acetyl-D-glucosamine(anhydrous)N-Acetylmuramyl-tripeptide beta -1,4-N-acetylglucosaminidase
   N-Acetyl-D-glucosamine(anhydrous)N-Acetylmuramyl-tripeptide + H2O -> N-Acetyl-D-glucosamine + 1,6-anhydrous-N-Acetylmuramyl-tripeptide  (cytosol)
   Genes: nagZ [WP_004394118_1]

15. Anhydrous-N-Acetylmuramyl-tripeptide amidase
   1,6-anhydrous-N-Acetylmuramyl-tripeptide + H2O -> L-alanine-D-glutamate-meso-2,6-diaminoheptanedioate + 1,6-anhydrous-N-Acetylmuramate  (cytosol)
   Genes: ampD [WP_040903815_1]

16. N-Acetyl-D-glucosamine(anhydrous)N-Acetylmuramyl-tetrapeptide amidase (periplasm)
   N-Acetyl-D-glucosamine(anhydrous)N-Acetylmuramyl-tetrapeptide + H2O -> L-alanine-D-glutamate-meso-2,6-diaminoheptanedioate-D-alanine + N-Acetyl-D-glucosamine(anhydrous)N-Acetylmuramic acid  (periplasm)
   Genes: DYH36_RS01255 [WP_040905844_1]

17. Tetrapeptide (LalaDgluMdapDala) transport via ABC system (periplasm)
   ATP [cytosol] + H2O [cytosol] + L-alanine-D-glutamate-meso-2,6-diaminoheptanedioate-D-alanine [periplasm] -> L-alanine-D-glutamate-meso-2,6-diaminoheptanedioate-D-alanine [cytosol] + ADP [cytosol] + H+ [cytosol] + Phosphate [cytosol]
   Genes: oppF [WP_004395491_1] and oppD [WP_004395492_1] and oppC [WP_004395493_1] and oppB [WP_004395494_1] and DYH36_RS04945 [WP_004395495_1]

18. UDP-N-acetylmuramate:L-alanyl-gamma-D-glutamyl-meso-diaminopimelate-D-alanine ligase
   L-alanine-D-glutamate-meso-2,6-diaminoheptanedioate-D-alanine + ATP + UDP-N-acetylmuramate -> ADP + H+ + Phosphate + UDP-N-acetylmuramoyl-L-alanyl-D-gamma-glutamyl-meso-2,6-diaminopimelate-D-alanine  (cytosol)
   Genes: mpl [WP_040904002_1]

19. UDP-N-acetylmuramoyl-L-alanyl-D-gamma-glutamyl-meso-2,6-diaminopimelate-D-alanine L,D-carboxypeptidase
   H2O + UDP-N-acetylmuramoyl-L-alanyl-D-gamma-glutamyl-meso-2,6-diaminopimelate-D-alanine -> D-Alanine + UDP-N-acetylmuramoyl-L-alanyl-D-gamma-glutamyl-meso-2,6-diaminopimelate  (cytosol)

20. GlcNAc-anhMurNAc tetrapeptide transport in via proton symport (periplasm)
   N-Acetyl-D-glucosamine(anhydrous)N-Acetylmuramyl-tetrapeptide [periplasm] + H+ [periplasm] -> N-Acetyl-D-glucosamine(anhydrous)N-Acetylmuramyl-tetrapeptide [cytosol] + H+ [cytosol]
   Genes: DYH36_RS09795 [WP_004394613_1]

21. N-Acetyl-D-glucosamine(anhydrous)N-Acetylmuramyl-tetrapeptide amidase
   N-Acetyl-D-glucosamine(anhydrous)N-Acetylmuramyl-tetrapeptide + H2O -> L-alanine-D-glutamate-meso-2,6-diaminoheptanedioate-D-alanine + N-Acetyl-D-glucosamine(anhydrous)N-Acetylmuramic acid  (cytosol)
   Genes: ampD [WP_040903815_1]

22. N-Acetyl-D-glucosamine(anhydrous)N-Acetylmuramyl-tetrapeptide beta -1,4-N-acetylglucosaminidase
   N-Acetyl-D-glucosamine(anhydrous)N-Acetylmuramyl-tetrapeptide + H2O -> N-Acetyl-D-glucosamine + 1,6-anhydrous-N-Acetylmuramyl-tetrapeptide  (cytosol)
   Genes: nagZ [WP_004394118_1]

23. Anhydrous-N-Acetylmuramyl-tetrapeptide amidase
   1,6-anhydrous-N-Acetylmuramyl-tetrapeptide + H2O -> L-alanine-D-glutamate-meso-2,6-diaminoheptanedioate-D-alanine + 1,6-anhydrous-N-Acetylmuramate  (cytosol)
   Genes: ampD [WP_040903815_1]

24. Murein D,D-endopeptidase (murein5px4p) (periplasm)
   H2O + Two disacharide linked murein units, pentapeptide crosslinked tetrapeptide (A2pm->D-ala) (middle of chain) -> Two linked disacharide pentapeptide and tetrapeptide murein units (uncrosslinked, middle of chain)  (periplasm)
   Genes: dacB [WP_004394175_1]

25. Murein D,D-endopeptidase (murein4px4px4p) (periplasm)
   H2O + Three disacharide linked murein units (tetrapeptide crosslinked tetrapeptide (A2pm->D-ala) & tetrapeptide corsslinked tetrapeptide (A2pm->D-ala)) (middle of chain) -> Three disacharide linked murein units (tetrapeptide crosslinked tetrapeptide (A2pm->D-ala), one uncrosslinked tetrapaptide) (middle of chain)  (periplasm)
   Genes: dacB [WP_004394175_1]

26. Murein lytic transglycosylase (murein4px4p4p) (periplasm)
   Three disacharide linked murein units (tetrapeptide crosslinked tetrapeptide (A2pm->D-ala), one uncrosslinked tetrapaptide) (middle of chain) -> N-Acetyl-D-glucosamine(anhydrous)N-Acetylmuramyl-tetrapeptide + Two disacharide linked murein units, tetrapeptide corsslinked tetrapeptide (A2pm->D-ala) (middle of chain)  (periplasm)
   Genes: DYH36_RS09900 [WP_004394110_1] or DYH36_RS09495 [WP_004394682_1] or mltF [WP_004395770_1] or mltA [WP_004395887_1] or mltC [WP_004396067_1] or DYH36_RS08350 [WP_040904182_1]

27. Murein D,D-endopeptidase (murein4px4p) (periplasm)
   H2O + Two disacharide linked murein units, tetrapeptide corsslinked tetrapeptide (A2pm->D-ala) (middle of chain) -> Two linked disacharide tetrapeptide murein units (uncrosslinked, middle of chain)  (periplasm)
   Genes: dacB [WP_004394175_1]

28. Murein lytic transglycosylase (murein4p4p) (periplasm)
   Two linked disacharide tetrapeptide murein units (uncrosslinked, middle of chain) -> 2 N-Acetyl-D-glucosamine(anhydrous)N-Acetylmuramyl-tetrapeptide  (periplasm)
   Genes: DYH36_RS09900 [WP_004394110_1] or DYH36_RS09495 [WP_004394682_1] or mltF [WP_004395770_1] or mltA [WP_004395887_1] or mltC [WP_004396067_1] or DYH36_RS08350 [WP_040904182_1]

29. Murein L,D-endopeptidase (murein5px3p) (periplasm)
   H2O + Two disacharide linked murein units, pentapeptide corsslinked tripeptide (A2pm->A2pm) (middle of chain) -> Two linked disacharide pentapeptide and tripeptide murein units (uncrosslinked, middle of chain)  (periplasm)
   Genes: WP_004394737.1 or sppA [WP_004394860_1] or DYH36_RS02295 [WP_004395983_1] or nlpD [WP_004395998_1] or DYH36_RS01170 [WP_004397638_1] or WP_083797791.1

30. Murein lytic transglycosylase (murein3p3p) (periplasm)
   Two linked disacharide tripeptide murein units (uncrosslinked, middle of chain) -> 2 N-Acetyl-D-glucosamine(anhydrous)N-Acetylmuramyl-tripeptide  (periplasm)
   Genes: DYH36_RS09900 [WP_004394110_1] or DYH36_RS09495 [WP_004394682_1] or mltF [WP_004395770_1] or mltA [WP_004395887_1] or mltC [WP_004396067_1] or DYH36_RS08350 [WP_040904182_1]